MapMan bin: Nucleotide metabolism > purines > catabolism > guanosine deaminase (GSDA)
Species: Daucus carota
Database: MapMan bin assignment (PLAZA 5.0)
Identifier: 6.1.5.2
Parent bin: Nucleotide metabolism > purines > catabolism

Genes assigned to this bin (1):
- DCAR_029726
